Oxidoreductases: acting on a peroxide as acceptor (EC 1.11) in the metabolic network rhea_FLAPJ of Flavobacterium psychrophilum (strain ATCC 49511 / DSM 21280 / CIP 103535 / JIP02/86)

- catalase peroxidase: AH2 + H2O2 <=> A + 2 H2O [generic compartment 1]. Genes: FP1730. EC 1.11.1.21
- catalase peroxidase: 2 H2O2 <=> O2 + 2 H2O [generic compartment 1]. Genes: FP1730. EC 1.11.1.21
